resveratrol biosynthesis

Organism: Aquilegia coerulea
Source: AcoeruleaCyc enzyme list, placed on PMN pathways by enzyme name (computationally predicted pathway/genome database)

Reaction steps:
1. 2 H+ + (E)-4-coumaroyl-CoA + H2O + 3 malonyl-CoA => 4 coenzyme A + 3 CO2 + p-coumaroyltriacetate (EC 2.3.1; RXN-7577)
   no enzyme is linked to this step in the database
2. H+ + (E)-4-coumaroyl-CoA + 2 malonyl-CoA => bis-noryangonin + 3 coenzyme A + 2 CO2 (EC 2.3.1; RXN-7575)
   enzyme: bis-noryangonin synthase, encoded by Aqcoe6G208400, Aqcoe7G089900
3. 3 H+ + (E)-4-coumaroyl-CoA + 3 malonyl-CoA => trans-resveratrol + 4 coenzyme A + 4 CO2 (EC 2.3.1.95; RXN-87)
   no enzyme is linked to this step in the database
4. p-coumaroyltriacetate => p-coumaroyltriacetic acid lactone + H2O (RXN-7578; spontaneous)
   follows step 1

Genes (2): Aqcoe6G208400, Aqcoe7G089900

Identifier: PWY-84
Pathway class: Stilbene Biosynthesis; Stilbene Phytoalexin Biosynthesis
Linked pathways: (E)-4-coumaroyl-CoA -> phenylpropanoid biosynthesis
Evidence in the reference record: computational

Summary (from the reference record of this pathway):
General background: Resveratrol (3,5,4'-trihydroxystilbene) is the major polyphenol produced in a restricted number of plant genera with Vitis, Arachis and Pinus as the prime representatives where it is formed as a general response to biotic and abiotic stress. Resveratrol has been recognized as a stilbene-type phytoalexin [PMID 8421520] [PMID 9127691] and represents a parent compound of a family of molecules such as glucosides (e.g. piceid) [PMID 12697026], methylated derivatives (e.g. pterostilbene) and oligomers (α-viniferin, ε-viniferin) [PMID 10552833] with some of them expressing a higher fungicide toxicity than resveratrol itself. The enzyme, stilbene synthase (STS), catalyzing the formation of either resveratrol from p-coumaryl-CoA and/or pinosylvin (pinosylvin metabolism) from cinnamoyl-CoA belongs to the plant specific polyketide synthases and is closely related to the chalcone synthase(s) (CHS) [PMID 2033084] [PMID 8083886]. However, and although both enzymes use the same condensation mechanism up to the tetraketide intermediate the ring closure is different leading to resveratrol via a aldol-type cyclization and decarboxylation (STS) and to naringenin chalcone by means of a Claisen-type cyclization (CHS) [PMID 11432743]. While chalcone synthase is present in most higher plants stilbene synthase has a much more resticted distribution in the plant kingdom. It has been demonstrated that CHS and STS share a high similarity on the DNA and protein level [PMID 2450022] and that the enzyme(s) activity and specificity can be altered by just a few changes on the nucleotide level [PMID 2200709] [PMID 2033084] [PMID 1400374] [PMID 8083886]. Stilbenes have been shown to possess a number of attributes that makes them a desirable compound class for genetic engineering. The introduction of stilbene synthase to plant species devoid of this enzymes leads to the formation of resveratrol [PMID 2103451] and its 3-O-glucosid (piceid) [PMID 8421520], at the same time diminishing the content of the antinutritive sinapate esters in Brassica napus [PMID 16160820] (sinapate ester biosynthesis) or enhancing the tolerance against the grapevine mold Botrytis cinera [PMID 11432907]. The often observed glucosylation of resveratrol has been discussed as protective measure to prevent molecules from enzymic oxidation and therefore extending the half-life of these compounds in the cell [PMID 12697026]. The increase or introduction of resveratrol and its derivatives in plants is highly beneficial for the human diet since stilbenes have been demonstrated to have cardioprotective effects and anticancer properties [PMID 15517885] [PMID 9127691]. About the pathway: Resveratrol is synthesized from p-coumaroyl-CoA and 3 molecules of malonyl-CoA. The enzyme stilbene (or resveratrol) synthase is not very specific and can also accept other CoA esters, aliphatic as well as aromatic ones as primers for poylyketide synthesis including substrates not being present in plants [PMID 12620343] [PMID 11432743]. It is therefore considered as one of the major generators of carbon skeleton diversity in natural products. A common observation for this type of reactions is the occurrence of derailment products such as bis-noryangonin and p-coumaroyltriacetic acid lactone. The formation of bis-noryangonin has been detected in most stilbene synthase catalyzed reactions [PMID 12620343] [PMID 11432743] and has been described as an artificial bye-product of the chalcone/stilbene synthase reaction after the addition of 2 malonyl-CoA [PMID 1155951]. However, the enzyme responsible for the catalysis of bisnoryangonin, i.e. styrylpyrone synthase has been partially purified from Equisetum arvense and demonstrated to be different from chalcone oder stilbene synthase. The enzyme also accepts with lower efficiency caffeoyl-CoA which leads to the formation of hispidin (hispidin) representing another styrylpyrone detected in this more primitive gametophyte. The formation of p-coumaroyltriacetic acid lactone is catalyzed by a novel enzyme distinct from stilbene synthase [PMID 10469148]. The enzyme converts p-coumaryl-CoA and 3 molecules of malonyl-CoA to a novel pyrone, a linear tetraketide which has been elongated but not cyclized, i.e. p-coumaroyltriacetate. The final cyclization to p-coumaryltriacetic acid lactone occurs spontaneously.
